Organism: Trifolium pratense

Inferred computationally, by protein orthology, from the curated rice pathway; names of forms and residue numbers follow that pathway's proteins.

Steps, following the curated links (steps without a link are placed after those that make their inputs):

1. aspartate kinase
Inputs: L-Asp + ATP
Outputs: L-aspartyl-4-phosphate + ADP
Location: cytosol
Catalysed by: aspartate kinase, aspartate kinase activity (EC 2.7.2.4)
Where:
  L-Asp = L-aspartate(1-)
  L-aspartyl-4-phosphate = 4-phospho-L-aspartic acid
  aspartate kinase = any of Homologues of aspartokinase (LOC_OS03G63330.1), Homologues of bifunctional aspartokinase/homoserine dehydrogenase (LOC_OS08G25390.1)
  Homologues of aspartokinase (LOC_OS03G63330.1) = any of LOC123907371, Tp57577_TGAC_v2_gene17482
  Homologues of bifunctional aspartokinase/homoserine dehydrogenase (LOC_OS08G25390.1) = any of LOC123914225, LOC123905207
Next: step 2
Leads on, in another pathway, to: aspartate-semialdehyde dehydrogenase plastidic

2. aspartate-semialdehyde dehydrogenase
Inputs: L-aspartyl-4-phosphate + NADPH + H+
Outputs: L-aspartate-semialdehyde + NADP+ + Pi
Location: cytosol
Catalysed by: aspartate-semialdehyde dehydrogenase, aspartate-semialdehyde dehydrogenase (NADP+) activity (EC 1.2.1.11)
Where:
  L-aspartate-semialdehyde = L-aspartic 4-semialdehyde
  aspartate-semialdehyde dehydrogenase = any of Homologues of semialdehyde dehydrogenase (LOC_OS03G42110.1), Tp57577_TGAC_v2_gene19271
  Homologues of semialdehyde dehydrogenase (LOC_OS03G42110.1) = any of Tp57577_TGAC_v2_gene11154, Tp57577_TGAC_v2_gene14865
Next: step 3
Leads on, in another pathway, to: homoserine dehydrogenase

3. dihydrodipicolinate synthase
Inputs: L-aspartate-semialdehyde + PYR
Outputs: L-2,3-dihydrodipicolinate + 2 H2O
Location: cytosol
Catalysed by: Homologues of dihydrodipicolinate synthase (LOC_OS04G48540.1), 4-hydroxy-tetrahydrodipicolinate synthase activity (EC 4.3.3.7)
Where:
  PYR = pyruvate
  L-2,3-dihydrodipicolinate = (S)-2,3-dihydrodipicolinic acid
  Homologues of dihydrodipicolinate synthase (LOC_OS04G48540.1) = any of Tp57577_TGAC_v2_gene26912, Tp57577_TGAC_v2_gene17473, LOC123896895, Tp57577_TGAC_v2_gene17479
Next: step 4
Leads on, in another pathway, to: dihydrodipicolinate reductase plastidic

4. dihydrodipicolinate reductase
Inputs: L-2,3-dihydrodipicolinate + NAD(P)H + H+
Outputs: tetrahydrodipicolinate + NAD(P)+
Location: cytosol
Catalysed by: dihydrodipicolinate reductase, 4-hydroxy-tetrahydrodipicolinate reductase activity (EC 1.17.1.8)
Where:
  NAD(P)H = any of NADH, NADPH
  tetrahydrodipicolinate = (S)-2,3,4,5-tetrahydrodipicolinate(2-)
  NAD(P)+ = any of NAD+, NADP+
  dihydrodipicolinate reductase = any of LOC123884098, Homologues of semialdehyde dehydrogenase (LOC_OS03G42110.1), LOC123885643, Tp57577_TGAC_v2_gene38515, Homologues of glyceraldehyde-3-phosphate dehydrogenase (LOC_OS04G40950.1), Tp57577_TGAC_v2_gene1595, Homologues of glyceraldehyde-3-phosphate dehydrogenase (LOC_OS08G03290.1)
  Homologues of glyceraldehyde-3-phosphate dehydrogenase (LOC_OS04G40950.1) = any of Tp57577_TGAC_v2_gene38488, LOC123911348, LOC123883502
  Homologues of glyceraldehyde-3-phosphate dehydrogenase (LOC_OS08G03290.1) = any of Tp57577_TGAC_v2_gene38488, LOC123911348, LOC123883502
Leads on, in another pathway, to: diaminopimelate aminotransferase plastidic

5. diaminopimelate decarboxylase
Inputs: meso-diaminopimelate
Outputs: CO2 + L-Lys
Location: cytosol
Catalysed by: Tp57577_TGAC_v2_gene10514, diaminopimelate decarboxylase activity (EC 4.1.1.20)
Where:
  meso-diaminopimelate = meso-2,6-diaminopimelic acid
  L-Lys = L-lysinium(1+)

Members (19): LOC123883502, LOC123884098, LOC123885643, LOC123896895, LOC123905207, LOC123907371, LOC123911348, LOC123914225, Tp57577_TGAC_v2_gene10514, Tp57577_TGAC_v2_gene11154, Tp57577_TGAC_v2_gene14865, Tp57577_TGAC_v2_gene1595, Tp57577_TGAC_v2_gene17473, Tp57577_TGAC_v2_gene17479, Tp57577_TGAC_v2_gene17482, Tp57577_TGAC_v2_gene19271, Tp57577_TGAC_v2_gene26912, Tp57577_TGAC_v2_gene38488, Tp57577_TGAC_v2_gene38515

Name of the pathway: Lysine biosynthesis II
Plant Reactome R-TPR-1119283; GO: obsolete L-lysine biosynthetic process via diaminopimelate and L-2-acetamido-6-oxoheptanedioate (GO:0033360)

Part of: Amino acid biosynthesis